Organism: Panicum hallii
Source: MapMan bin assignment (PLAZA 5.0)

Genes assigned to this bin (2):
- Pahal.1G370900
- Pahal.5G175900

MapMan bin: Amino acid metabolism > biosynthesis > glutamate family > histidine > ribose-phosphate diphosphokinase
Identifier: 4.1.1.2.1
Parent bin: Amino acid metabolism > biosynthesis > glutamate family > histidine
